Succinyl-CoA degradation in Thinocorus orbignyianus

Class: Ketone metabolism. Proteins placed by automatic annotation (unreviewed entries).

Sub-pathway: acetoacetyl-CoA from succinyl-CoA
Step 1 of 1: 3-oxoacid CoA-transferase (EC 2.8.3.5). Genes: Oxct1 (THIORB_R10207, A0A7L1WYV8)
  a 3-oxo acid + succinyl-CoA = a 3-oxoacyl-CoA + succinate [RHEA:24564]
  acetoacetate + succinyl-CoA = acetoacetyl-CoA + succinate [RHEA:25480]
